Protein biosynthesis > ribosome biogenesis > large ribosomal subunit (LSU) > LSU processome > pre-60S ribosomal subunit nuclear assembly > assembly factor (NOP15)
Avicennia marina, MapMan bin assignment (PLAZA 5.0)

Identifier: 17.1.2.2.1.7
Parent bin: Protein biosynthesis > ribosome biogenesis > large ribosomal subunit (LSU) > LSU processome > pre-60S ribosomal subunit nuclear assembly

Genes assigned to this bin (1):
- MSTRG.412
